Organism: Arabidopsis thaliana
Source: PlantRegMap

Targets with a motif in open or footprinted chromatin (117):
AT5G08565, AT5G04840, EID1, PHS1, AT4G39870, AT3G59890, MYB85, AT2G41550, ACA7, RAD4, MDH, AT3G02890, EXPA7, AT1G18485, AT5G52070, ZFN2, AT4G39040, AT5G22840, AT5G47070, AT4G33945, SPPL4, EXO70H3, AT1G54230, AT1G12211, AT2G15000,
AT1G01500, AT3G56880, AT5G37870, STN7, AGL8, APG1, WRKY31, DND1, AT4G10130, CYCD3;2, E1 ALPHA, CaS, AT3G57780, AT3G13224, NF-YB12, CCR2, ARR4, AT5G22320, AT1G77800, AT1G62500, AT5G24210, AT4G28140, CLE40, AT3G15040, AT5G10700,
SPL9, AT3G18950, AT4G10140, SR1, AT1G54220, PUP5, ATS1, AT5G11330, AT3G04500, AT5G27730, AT3G17770, SYN2, AT2G31990, TT2, AT2G42150, AT4G18650, AT5G05800, AT5G01732, SECE1, GG1, MTM2, AT1G10980, AT1G56320, AT3G25210, MYB15,
KMS1, AIG2L, 5PTASE13, AT1G58420, AT3G60420, AT4G10650, RPS5, AT1G15230, TIM8, AT3G49601, AT3G62735, CYP707A2, AT3G22072, AT5G62900, GIP1, AT3G54085, ftsh7, Phox4, AT3G57460, SEN1, AT1G15240, AT2G42320, GAF1, AP1, AT3G10610,
CAMBP25, GOS12, AT2G19850, AT5G11340, AT1G62780, AT1G80500, AT3G56330, AT3G57980, AT1G48315, RABA1g, AT4G14200, CHR18, AT1G62490, AT1G27060, AT3G05270, MEF19, AT3G13223

Regulon: SPL5 targets
Transcription factor gene: AT3G15270
